One subsystem of AGORA2 Pantoea sp YR343, a genome-scale metabolic model of Pantoea sp YR343, version 2.01: 17 reactions and 20 genes.
Reactions are grouped by the subsystem they have in other AGORA2 strains.

1. ATP phosphoribosyltransferase, EC 2.4.2.17
   ATP + 5-Phospho-alpha-D-ribose 1-diphosphate => Diphosphate + 1-(5-Phosphoribosyl)-ATP  (cytoplasm)
   Genes: PMI39_RS08695

2. phosphoribosyl-ATP pyrophosphatase, EC 3.6.1.31
   H2O + 1-(5-Phosphoribosyl)-ATP => H+ + Diphosphate + 1-(5-Phosphoribosyl)-AMP  (cytoplasm)
   Genes: PMI39_RS08730 and PMI39_RS08730

3. phosphoribosyl-AMP cyclohydrolase, EC 3.5.4.19
   H2O + 1-(5-Phosphoribosyl)-AMP => 1-(5-Phosphoribosyl)-5-[(5-phosphoribosylamino)methylideneamino]imidazole-4-carboxamide  (cytoplasm)
   Genes: PMI39_RS08730 and PMI39_RS08730

4. 1-(5-phosphoribosyl)-5-[(5-phosphoribosylamino)methylideneamino)imidazole-4-carboxamide isomerase, EC 5.3.1.16
   1-(5-Phosphoribosyl)-5-[(5-phosphoribosylamino)methylideneamino]imidazole-4-carboxamide <=> 5-[(5-phospho-1-deoxyribulos-1-ylamino)methylideneamino]-1-(5-phosphoribosyl)imidazole-4-carboxamide  (cytoplasm)
   Genes: PMI39_RS08720

5. Imidazole-glycerol-3-phosphate synthase, EC 2.4.2.-
   L-glutamine + 5-[(5-phospho-1-deoxyribulos-1-ylamino)methylideneamino]-1-(5-phosphoribosyl)imidazole-4-carboxamide => 5-Amino-1-(5-Phospho-D-ribosyl)imidazole-4-carboxamide + D-erythro-1-(Imidazol-4-yl)glycerol 3-phosphate + L-glutamate + H+  (cytoplasm)
   Genes: PMI39_RS08725 and PMI39_RS08715

6. imidazoleglycerol-phosphate dehydratase, EC 4.2.1.19
   D-erythro-1-(Imidazol-4-yl)glycerol 3-phosphate => H2O + 3-(Imidazol-4-yl)-2-oxopropyl phosphate  (cytoplasm)
   Genes: PMI39_RS08710

7. Histidinol-phosphate aminotransferase (EC 2.6.1.9)
   2-Oxoglutarate + L-Histidinol phosphate <=> L-glutamate + 3-(Imidazol-4-yl)-2-oxopropyl phosphate  (cytoplasm)
   Genes: PMI39_RS08705 and unknown gene

8. Nforglu[c] amidohydrolase, EC 3.5.1.68
   H2O + N-Formyl-L-glutamate <=> Formate + L-glutamate  (cytoplasm)
   Genes: PMI39_RS03000

9. histidinol-phosphatase, EC 3.1.3.15
   H2O + L-Histidinol phosphate => L-Histidinol + phosphate  (cytoplasm)
   Genes: PMI39_RS08710

10. L-histidinol:NAD+ oxidoreductase
   L-Histidinol + NAD+ <=> H+ + L-Histidinal + NADH  (cytoplasm)
   Genes: PMI39_RS08700

11. L-histidinal:NAD+ oxidoreductase
   H2O + L-Histidinal + NAD+ => 2 H+ + L-histidine + NADH  (cytoplasm)
   Genes: PMI39_RS08700

12. Histidase, EC 4.3.1.3
   L-histidine => Ammonium + Urocanate  (cytoplasm)
   Genes: PMI39_RS02975 or PMI39_RS03025

13. Urocanase, EC 4.2.1.49
   H2O + Urocanate => 4-Imidazolone-5-propanoate  (cytoplasm)
   Genes: PMI39_RS03030

14. Imidazolonepropionase, EC 3.5.2.7
   4-Imidazolone-5-propanoate + H2O => N-Formimidoyl-L-glutamate + H+  (cytoplasm)
   Genes: PMI39_RS03005

15. N-Formimino-L-glutamate iminohydrolase, EC 3.5.3.8
   N-Formimidoyl-L-glutamate + H2O + H+ <=> N-Formyl-L-glutamate + Ammonium  (cytoplasm)
   Genes: PMI39_RS03010

16. Imidazole Acetaldeyde Dehydrogenase, EC 1.2.1.3
   H2O + imidazole-4-acetaldehyde + NAD+ => 2 H+ + imidazol-4-ylacetate + NADH  (cytoplasm)
   Genes: PMI39_RS03400 or PMI39_RS06460 or PMI39_RS02060 or PMI39_RS20295

17. iad[c] amidohydrolase, EC 3.5.1.4
   H2O + Indole-3-acetamide => indole-3-acetate + Ammonium  (cytoplasm)
   Genes: PMI39_RS19645 or PMI39_RS15135

Subsystem: Histidine metabolism